Folate biosynthesis in Scardovia inopinata JCM 12537

Genome GCF_001042695.1 (Actinomycetota); 7 of 9 orthologous groups present.

- FolE, GTP cyclohydrolase I (COG0302; EC 3.5.4.16): SCIP_RS02130 (WP_231288014.1, 189 aa)
- NIF3, GTP cyclohydrolase II (COG0327; EC 3.5.4.16): SCIP_RS02805 (WP_081442806.1, 317 aa)
- FolB, Dihydroneopterin aldolase (COG1539; EC 4.1.2.25): SCIP_RS02140 (WP_040590969.1, 321 aa)
- FolK, 7,8-dihydro-6-hydroxymethylpterin-pyrophosphokinase (COG0801; EC 2.7.6.3): SCIP_RS02140 (WP_040590969.1, 321 aa)
- FolP, Dihydropteroate synthase (COG0294; EC 2.5.1.15): SCIP_RS02135 (WP_048349254.1, 330 aa)
- FolC, Folylpolyglutamate synthase/Dihydrofolate synthase (COG0285; EC 6.3.2.12;EC 6.3.2.17): SCIP_RS04465 (WP_048349269.1, 542 aa)
- FolA, Dihydrofolate reductase (COG0262; EC 1.5.1.3): SCIP_RS02060 (WP_006292856.1, 247 aa)
Not found in this genome: FolE2 (COG1469), PhoA (COG1785)
